CDP-diacylglycerol biosynthesis in Trichophyton benhamiae CBS 112371

Class: Phospholipid metabolism. Proteins placed by automatic annotation (unreviewed entries).

Sub-pathway: CDP-diacylglycerol from sn-glycerol 3-phosphate
Step 3 of 3: phosphatidate cytidylyltransferase (EC 2.7.7.41). Genes: ARB_04181 (D4AIT3)
  a 1,2-diacyl-sn-glycero-3-phosphate + CTP + H(+) = a CDP-1,2-diacyl-sn-glycerol + diphosphate [RHEA:16229]

Not placed at a step:
Other members. Genes: ARB_00074 (D4AV65)
